FAD biosynthesis in Sphingomonas mucosissima

Class: Cofactor biosynthesis. Proteins placed by automatic annotation (unreviewed entries).

Sub-pathway: FAD from FMN
Step 1 of 1: FAD synthase (EC 2.7.7.2); riboflavin kinase (EC 2.7.1.26). Genes: ribF (SPMU_15420, A0A245ZLF1)
  FMN + ATP + H(+) = FAD + diphosphate [RHEA:17237]
  riboflavin + ATP = FMN + ADP + H(+) [RHEA:14357]
